UDP-N-acetyl-alpha-D-glucosamine biosynthesis in Microbacterium foliorum

Class: Nucleotide-sugar biosynthesis. Proteins placed by automatic annotation (unreviewed entries).

Sub-pathway: UDP-N-acetyl-alpha-D-glucosamine from N-acetyl-alpha-D-glucosamine 1-phosphate
Step 1 of 1: UDP-N-acetylglucosamine diphosphorylase (EC 2.7.7.23); glucosamine-1-phosphate N-acetyltransferase (EC 2.3.1.157). Genes: glmU_2 (RN50_01150, A0A0F0KQN3)
  N-acetyl-alpha-D-glucosamine 1-phosphate + UTP + H(+) = UDP-N-acetyl-alpha-D-glucosamine + diphosphate [RHEA:13509]
  alpha-D-glucosamine 1-phosphate + acetyl-CoA = N-acetyl-alpha-D-glucosamine 1-phosphate + CoA + H(+) [RHEA:13725]
